Path2Models BMID000000140432: Arachidonic acid metabolism
Organism: Geobacillus kaustophilus (strain HTA426)
3 reactions and 3 genes.
The model assigns no subsystems; reactions are grouped by the KEGG pathway of their KEGG reaction, so a group may be only a fragment of its pathway. Arrows are two-way because the pipeline did not curate directions.

- 15(S)-HPETE(1-) + 2 glutathione <=> glutathione disulfide(2-) + H2O + 15(S)-HETE(1-) in the intracellular. Glutathione: 15-HPETE oxidoreductase (EC 1.11.1.9), encoded by GK1785.
- 2 glutathione + 5(S)-HPTE <=> glutathione disulfide(2-) + H2O + 5-hydroxy-6E,8Z,11Z,14Z-icosatetraenoate in the intracellular. Glutathione: 5-HPETE oxidoreductase (EC 1.11.1.9), encoded by GK1785.
- H(+) + an L-amino acid + leukotriene C4 <=> 5-L-glutamyl amino acid + leukotriene D4 in the intracellular. (5-Glutamyl)-peptide:amino-acid 5-glutamyltransferase (EC 2.3.2.2), encoded by GK3338 or MetaCyc_GJO7_3451_MONOMER.